XMP biosynthesis via salvage pathway in Paracoccus alkenifer

Class: Purine metabolism. Proteins placed by automatic annotation (unreviewed entries).

Sub-pathway: XMP from xanthine
Step 1 of 1: xanthine phosphoribosyltransferase (EC 2.4.2.22); hypoxanthine phosphoribosyltransferase (EC 2.4.2.8). Genes: gpt (SAMN04488075_1475, A0A1H6LM40)
  XMP + diphosphate = xanthine + 5-phospho-alpha-D-ribose 1-diphosphate [RHEA:10800]
  IMP + diphosphate = hypoxanthine + 5-phospho-alpha-D-ribose 1-diphosphate [RHEA:17973]
  GMP + diphosphate = guanine + 5-phospho-alpha-D-ribose 1-diphosphate [RHEA:25424]
